Organism: Cajanus cajan
Source: PlantRegMap
Method: promoter scan with the factor's binding motif, no further support

Genes with the motif in their promoter (455):
C.cajan_00022, C.cajan_00159, C.cajan_00173, C.cajan_00322, C.cajan_00375, C.cajan_00426, C.cajan_00482, C.cajan_00508, C.cajan_00588, C.cajan_00669, C.cajan_00736, C.cajan_00794, C.cajan_00843, C.cajan_00961, C.cajan_01083, C.cajan_01180, C.cajan_01183, C.cajan_01295, C.cajan_01388, C.cajan_01504, C.cajan_01691, C.cajan_01722, C.cajan_01724, C.cajan_01739, C.cajan_01806,
C.cajan_01969, C.cajan_02093, C.cajan_02309, C.cajan_02393, C.cajan_02416, C.cajan_02417, C.cajan_02507, C.cajan_02608, C.cajan_02648, C.cajan_02756, C.cajan_02976, C.cajan_03333, C.cajan_03390, C.cajan_03687, C.cajan_03781, C.cajan_03939, C.cajan_04029, C.cajan_04102, C.cajan_04142, C.cajan_04621, C.cajan_04707, C.cajan_04715, C.cajan_04773, C.cajan_04792, C.cajan_04829,
C.cajan_05084, C.cajan_05096, C.cajan_05103, C.cajan_05250, C.cajan_05511, C.cajan_05634, C.cajan_05691, C.cajan_05692, C.cajan_05713, C.cajan_05752, C.cajan_05852, C.cajan_05862, C.cajan_05909, C.cajan_05918, C.cajan_06062, C.cajan_06066, C.cajan_06197, C.cajan_06215, C.cajan_06271, C.cajan_06299, C.cajan_06368, C.cajan_06875, C.cajan_06948, C.cajan_07014, C.cajan_07051,
C.cajan_07056, C.cajan_07064, C.cajan_07085, C.cajan_07168, C.cajan_07179, C.cajan_07283, C.cajan_07559, C.cajan_07734, C.cajan_07797, C.cajan_07916, C.cajan_07919, C.cajan_07931, C.cajan_08121, C.cajan_08238, C.cajan_08240, C.cajan_08405, C.cajan_08781, C.cajan_08814, C.cajan_08821, C.cajan_09124, C.cajan_09143, C.cajan_09378, C.cajan_09388, C.cajan_09489, C.cajan_09834,
C.cajan_09887, C.cajan_10020, C.cajan_10134, C.cajan_10279, C.cajan_10331, C.cajan_10421, C.cajan_10425, C.cajan_10493, C.cajan_10711, C.cajan_11023, C.cajan_11029, C.cajan_11107, C.cajan_11112, C.cajan_11242, C.cajan_11400, C.cajan_11542, C.cajan_11678, C.cajan_11861, C.cajan_12284, C.cajan_12305, C.cajan_12373, C.cajan_12376, C.cajan_12378, C.cajan_12515, C.cajan_12569,
C.cajan_12570, C.cajan_12600, C.cajan_12658, C.cajan_12663, C.cajan_12671, C.cajan_12672, C.cajan_12673, C.cajan_12916, C.cajan_12974, C.cajan_13197, C.cajan_13309, C.cajan_13361, C.cajan_13405, C.cajan_13428, C.cajan_13461, C.cajan_13497, C.cajan_13660, C.cajan_13789, C.cajan_13814, C.cajan_14018, C.cajan_14378, C.cajan_14589, C.cajan_14622, C.cajan_14687, C.cajan_14781,
C.cajan_14943, C.cajan_14981, C.cajan_15203, C.cajan_15220, C.cajan_15657, C.cajan_15764, C.cajan_15774, C.cajan_15832, C.cajan_15938, C.cajan_16135, C.cajan_16197, C.cajan_16296, C.cajan_16352, C.cajan_16376, C.cajan_16720, C.cajan_16857, C.cajan_16891, C.cajan_16908, C.cajan_17005, C.cajan_17204, C.cajan_17310, C.cajan_17518, C.cajan_17757, C.cajan_17790, C.cajan_17868,
C.cajan_17915, C.cajan_17966, C.cajan_18058, C.cajan_18370, C.cajan_18486, C.cajan_18750, C.cajan_19101, C.cajan_19107, C.cajan_19422, C.cajan_19462, C.cajan_19476, C.cajan_19666, C.cajan_19668, C.cajan_19714, C.cajan_19724, C.cajan_19758, C.cajan_19915, C.cajan_20252, C.cajan_20290, C.cajan_20325, C.cajan_20364, C.cajan_20378, C.cajan_20386, C.cajan_20561, C.cajan_20614,
C.cajan_20705, C.cajan_20803, C.cajan_20804, C.cajan_20810, C.cajan_20812, C.cajan_20886, C.cajan_20986, C.cajan_21159, C.cajan_21210, C.cajan_21239, C.cajan_21380, C.cajan_21440, C.cajan_21490, C.cajan_21526, C.cajan_21623, C.cajan_21634, C.cajan_21848, C.cajan_21851, C.cajan_21938, C.cajan_22048, C.cajan_22086, C.cajan_22275, C.cajan_22346, C.cajan_22868, C.cajan_22907,
C.cajan_23037, C.cajan_23047, C.cajan_23089, C.cajan_23099, C.cajan_23153, C.cajan_23255, C.cajan_23550, C.cajan_23647, C.cajan_23676, C.cajan_23679, C.cajan_23759, C.cajan_23854, C.cajan_24005, C.cajan_24098, C.cajan_24112, C.cajan_24168, C.cajan_24294, C.cajan_24300, C.cajan_24301, C.cajan_24388, C.cajan_24529, C.cajan_24685, C.cajan_24979, C.cajan_25027, C.cajan_25055,
C.cajan_25211, C.cajan_25447, C.cajan_25476, C.cajan_25589, C.cajan_25965, C.cajan_25984, C.cajan_26143, C.cajan_26277, C.cajan_26328, C.cajan_26350, C.cajan_26661, C.cajan_26704, C.cajan_26786, C.cajan_26944, C.cajan_26968, C.cajan_26993, C.cajan_27301, C.cajan_27436, C.cajan_27509, C.cajan_27583, C.cajan_27659, C.cajan_28002, C.cajan_28005, C.cajan_28007, C.cajan_28050,
C.cajan_28088, C.cajan_28165, C.cajan_28178, C.cajan_28301, C.cajan_28490, C.cajan_28781, C.cajan_28998, C.cajan_29001, C.cajan_29106, C.cajan_29210, C.cajan_29439, C.cajan_29440, C.cajan_29493, C.cajan_29732, C.cajan_29808, C.cajan_29843, C.cajan_29986, C.cajan_30125, C.cajan_30139, C.cajan_30329, C.cajan_30331, C.cajan_30501, C.cajan_30634, C.cajan_30696, C.cajan_30699,
C.cajan_30716, C.cajan_30892, C.cajan_30897, C.cajan_30901, C.cajan_30975, C.cajan_31052, C.cajan_31063, C.cajan_31082, C.cajan_31140, C.cajan_31196, C.cajan_31209, C.cajan_31231, C.cajan_31348, C.cajan_31390, C.cajan_31582, C.cajan_31805, C.cajan_32330, C.cajan_32421, C.cajan_32632, C.cajan_32674, C.cajan_32749, C.cajan_32816, C.cajan_32817, C.cajan_32821, C.cajan_33263,
C.cajan_33315, C.cajan_33340, C.cajan_33357, C.cajan_33482, C.cajan_33490, C.cajan_33508, C.cajan_33553, C.cajan_33667, C.cajan_33704, C.cajan_33753, C.cajan_33860, C.cajan_33912, C.cajan_33937, C.cajan_33940, C.cajan_33994, C.cajan_34073, C.cajan_34079, C.cajan_34097, C.cajan_34359, C.cajan_34393, C.cajan_34397, C.cajan_34423, C.cajan_34826, C.cajan_34986, C.cajan_35021,
C.cajan_35025, C.cajan_35212, C.cajan_35260, C.cajan_35314, C.cajan_35347, C.cajan_35377, C.cajan_35405, C.cajan_35493, C.cajan_35752, C.cajan_35780, C.cajan_35978, C.cajan_35979, C.cajan_36218, C.cajan_36393, C.cajan_36396, C.cajan_36431, C.cajan_36600, C.cajan_36722, C.cajan_36776, C.cajan_36913, C.cajan_36985, C.cajan_37305, C.cajan_37360, C.cajan_37390, C.cajan_37421,
C.cajan_37440, C.cajan_37728, C.cajan_38021, C.cajan_38044, C.cajan_38144, C.cajan_38342, C.cajan_38405, C.cajan_38785, C.cajan_38899, C.cajan_38930, C.cajan_39124, C.cajan_39138, C.cajan_39219, C.cajan_39340, C.cajan_39386, C.cajan_39602, C.cajan_39617, C.cajan_39691, C.cajan_39742, C.cajan_39884, C.cajan_40142, C.cajan_40320, C.cajan_40606, C.cajan_40879, C.cajan_41286,
C.cajan_41415, C.cajan_41542, C.cajan_41609, C.cajan_41906, C.cajan_41968, C.cajan_42044, C.cajan_42380, C.cajan_42676, C.cajan_42793, C.cajan_42896, C.cajan_43110, C.cajan_43272, C.cajan_43821, C.cajan_43828, C.cajan_44037, C.cajan_44069, C.cajan_44144, C.cajan_44157, C.cajan_44440, C.cajan_44537, C.cajan_44645, C.cajan_44894, C.cajan_45035, C.cajan_45269, C.cajan_45281,
C.cajan_45310, C.cajan_45391, C.cajan_45753, C.cajan_45783, C.cajan_45879, C.cajan_45964, C.cajan_45979, C.cajan_46000, C.cajan_46377, C.cajan_46402, C.cajan_46407, C.cajan_46607, C.cajan_46648, C.cajan_46879, C.cajan_47054, C.cajan_47275, C.cajan_47308, C.cajan_47348, C.cajan_47480, C.cajan_47588, C.cajan_47639, C.cajan_47648, C.cajan_47716, C.cajan_47731, C.cajan_47824,
C.cajan_47903, C.cajan_48216, C.cajan_48435, C.cajan_48466, C.cajan_48642

Regulon: C.cajan_00725 targets
